D-allose degradation in Pantoea deleyi

Class: Carbohydrate degradation. Proteins placed by automatic annotation (unreviewed entries).

Member. Genes: alsE (FJW01_18510, A0A506PWE1)
  D-allulose 6-phosphate = keto-D-fructose 6-phosphate [RHEA:28426]
